A KEGG organism pathway
Organism: Grus americana (Whooping crane) (Eukaryotes > Animals > Birds > other Neoaves)
Genes are placed on KEGG's reference pathway by orthology. The organism may not use every step.
Only part of this genome's gene assignments is listed here.

[Genes]
- DNTT (129208983): DNA nucleotidylexotransferase [K00977; EC 2.7.7.31]
- POLL (129208446): DNA polymerase lambda [K03512; EC 2.7.7.7, 4.2.99.-]
- FEN1 (129207362): flap endonuclease-1 [K04799; EC 3.1.-.-]
- LIG4 (129198247): DNA ligase 4 [K10777; EC 6.5.1.1]
- XRCC6 (129195328): ATP-dependent DNA helicase 2 subunit 1 [K10884]
- XRCC4 (129199307): DNA-repair protein XRCC4 [K10886]

Name of this pathway: Non-homologous end-joining - Grus americana (Whooping crane)
KEGG pathway game03450
Class: Genetic Information Processing > Replication and repair
